Organism: Rubellimicrobium mesophilum DSM 19309. Proteins placed by automatic annotation (unreviewed entries).

Sub-pathway: UDP from UMP (UMPK route)
Step 1 of 1: UMP kinase (EC 2.7.4.22). Genes: pyrH (Rumeso_01203, A0A017HS91)
  UMP + ATP = UDP + ADP [RHEA:24400]

Sub-pathway: CTP from UDP
Step 2 of 2: CTP synthase (glutamine hydrolyzing) (EC 6.3.4.2). Genes: Rumeso_04866 (A0A017HCL0)
  UTP + L-glutamine + ATP + H2O = CTP + L-glutamate + ADP + phosphate + 2 H(+) [RHEA:26426]

Pathway: CTP biosynthesis via de novo pathway (pyrimidine metabolism) in Rubellimicrobium mesophilum DSM 19309.
